# Caprolactam degradation - Streptomyces niveus
KEGG pathway snw00930
Organism: Streptomyces niveus (Prokaryotes > Bacteria > Actinomycetota > Streptomyces)
Projected from a reference pathway through KEGG orthologs, so not all of it need apply to this organism.
Class: Metabolism > Xenobiotics biodegradation and metabolism

Reactions:
Adipate semialdehyde => Adipate. Adipate semialdehyde + NADP+ + H2O <=> Adipate + NADPH + H+ (R05099, EC 1.2.1.4). Catalysed by NADP-dependent aldehyde dehydrogenase: BBN63_27130.
5-Carboxy-2-pentenoyl-CoA => (3S)-3-Hydroxyadipyl-CoA. 5-Carboxy-2-pentenoyl-CoA + H2O <=> (3S)-3-Hydroxyadipyl-CoA (R06942, EC 4.2.1.17). Catalysed by enoyl-CoA hydratase: BBN63_09515; 3-hydroxyacyl-CoA dehydrogenase / enoyl-CoA hydratase / 3-hydroxybutyryl-CoA epimerase: BBN63_04605.
(3S)-3-Hydroxyadipyl-CoA => 3-Oxoadipyl-CoA. (3S)-3-Hydroxyadipyl-CoA + NAD+ <=> 3-Oxoadipyl-CoA + NADH + H+ (R06941, EC 1.1.1.35). Catalysed by 3-hydroxyacyl-CoA dehydrogenase / enoyl-CoA hydratase / 3-hydroxybutyryl-CoA epimerase: BBN63_04605.
